AGORA2 Lactobacillus apodemi DSM 16634 JCM 16172: Terpenoid backbone biosynthesis
Organism: Lactobacillus apodemi DSM 16634 JCM 16172
11 reactions and 2 genes.
Reactions are grouped by the subsystem they have in other AGORA2 strains.

1. 1-deoxy-D-xylulose 5-phosphate synthase, EC 4.1.3.37
   Glyceraldehyde 3-phosphate + proton + Pyruvate → Carbon dioxide + 1-deoxy-D-xylulose 5-phosphate  (cytoplasm)

2. 1-deoxy-D-xylulose reductoisomerase, EC 1.1.1.267
   1-deoxy-D-xylulose 5-phosphate + proton + Nicotinamide adenine dinucleotide phosphate - reduced → 2-C-methyl-D-erythritol 4-phosphate + Nicotinamide adenine dinucleotide phosphate  (cytoplasm)

3. 2-C-methyl-D-erythritol 4-phosphate cytidylyltransferase, EC 2.7.7.60
   2-C-methyl-D-erythritol 4-phosphate + CTP + proton → 4-(cytidine 5-diphospho)-2-C-methyl-D-erythritol + Diphosphate  (cytoplasm)

4. 4-(cytidine 5-diphospho)-2-C-methyl-D-erythritol kinase, EC 2.7.1.148
   4-(cytidine 5-diphospho)-2-C-methyl-D-erythritol + ATP → 2-phospho-4-(cytidine 5-diphospho)-2-C-methyl-D-erythritol + ADP + proton  (cytoplasm)
   Genes: FC32_RS05335

5. 2-C-methyl-D-erythritol 2,4-cyclodiphosphate synthase, EC 4.6.1.12
   2-phospho-4-(cytidine 5-diphospho)-2-C-methyl-D-erythritol → 2-C-methyl-D-erythritol 2,4-cyclodiphosphate + CMP  (cytoplasm)

6. 2C-methyl-D-erythritol 2,4 cyclodiphosphate dehydratase, EC 1.17.7.1
   2-C-methyl-D-erythritol 2,4-cyclodiphosphate + Nicotinamide adenine dinucleotide - reduced → 1-hydroxy-2-methyl-2-(E)-butenyl 4-diphosphate + Water + Nicotinamide adenine dinucleotide  (cytoplasm)

7. 1-hydroxy-2-methyl-2-(E)-butenyl 4-diphosphate reductase (dmpp), EC 1.17.1.2
   1-hydroxy-2-methyl-2-(E)-butenyl 4-diphosphate + proton + Nicotinamide adenine dinucleotide - reduced → Dimethylallyl diphosphate + Water + Nicotinamide adenine dinucleotide  (cytoplasm)

8. geranylgeranyltranstransferase, EC 2.5.1.81
   2-trans,6-trans,10-trans-geranylgeranyl diphosphate(3-) + Isopentenyl diphosphate → all-trans-Pentaprenyl diphosphate + Diphosphate  (cytoplasm)
   Genes: FC32_RS03005

9. trans-pentaprenyltranstransferase, EC 2.5.1.90
   Isopentenyl diphosphate + all-trans-Pentaprenyl diphosphate → all-trans-Hexaprenyl diphosphate + Diphosphate  (cytoplasm)
   Genes: FC32_RS03005

10. trans-hexaprenyltranstransferase, EC 2.5.1.30
   all-trans-Hexaprenyl diphosphate + Isopentenyl diphosphate → all-trans-Heptaprenyl diphosphate + Diphosphate  (cytoplasm)
   Genes: unknown gene and FC32_RS03005

11. all-trans-Heptaprenyltransferase, EC 2.5.1.90
   all-trans-Heptaprenyl diphosphate + Isopentenyl diphosphate → all-trans-Octaprenyl diphosphate + Diphosphate  (cytoplasm)